Organism: Anaerotignum neopropionicum. Proteins placed by automatic annotation (unreviewed entries).

Member: glycerol-3-phosphate dehydrogenase [NAD(P)(+)] (EC 1.1.1.94); glycerol-3-phosphate dehydrogenase (NAD(+)) (EC 1.1.1.8). Genes: gpsA (CLNEO_26900, A0A136WBT5)
  sn-glycerol 3-phosphate + NAD(+) = dihydroxyacetone phosphate + NADH + H(+) [RHEA:11092]
  sn-glycerol 3-phosphate + NADP(+) = dihydroxyacetone phosphate + NADPH + H(+) [RHEA:11096]

Pathway: glycerophospholipid metabolism (membrane lipid metabolism) in Anaerotignum neopropionicum.
